Organism: Cepphus grylle. Proteins placed by automatic annotation (unreviewed entries).

Member: phosphatidylinositol N-acetylglucosaminyltransferase (EC 2.4.1.198). Genes: Piga (CEPGRY_R14657, A0A7L3RQM1)
  a 1,2-diacyl-sn-glycero-3-phospho-(1D-myo-inositol) + UDP-N-acetyl-alpha-D-glucosamine = a 6-(N-acetyl-alpha-D-glucosaminyl)-1-(1,2-diacyl-sn-glycero-3-phospho)-1D-myo-inositol + UDP + H(+) [RHEA:14789]
Other members. Genes: Pigk (CEPGRY_R03223, A0A7L3RDB5), Pign (CEPGRY_R03619, A0A7L3REW8), Pigm (CEPGRY_R13813, A0A7L3RFI4), Pigf (CEPGRY_R05389, A0A7L3RH95), Pigc (CEPGRY_R01872, A0A7L3RII0), Pigh (CEPGRY_R09278, A0A7L3RME7), Pigp (CEPGRY_R05955, A0A7L3RTS2), Pigv (CEPGRY_R06808, A0A7L3S0B7), Pigl (CEPGRY_R10935, A0A7L3S235), Pigx (CEPGRY_R14693, A0A7L3S3Y6), Pigs (CEPGRY_R12597, A0A7L3S4V1), Pigg (CEPGRY_R08920, A0A7L3S5T2), Pigw (CEPGRY_R10951, A0A7L3S6S1), Pigo (CEPGRY_R01520, A0A7L3S7C3), Pigu (CEPGRY_R01336, A0A7L3S9E0)

Pathway: glycosylphosphatidylinositol-anchor biosynthesis (glycolipid biosynthesis) in Cepphus grylle.
